Lipid IV(A) biosynthesis in Apibacter adventoris

Class: Glycolipid biosynthesis. Proteins placed by automatic annotation (unreviewed entries).

Sub-pathway: lipid IV(A) from (3R)-3-hydroxytetradecanoyl-[acyl-carrier-protein] and UDP-N-acetyl-alpha-D-glucosamine
Step 2 of 6: UDP-3-O-acyl-N-acetylglucosamine deacetylase (EC 3.5.1.108); 3-hydroxyacyl-[acyl-carrier-protein] dehydratase (EC 4.2.1.59). Genes: lpxC (C4S77_08155, A0A2S8AB51)
  a UDP-3-O-[(3R)-3-hydroxyacyl]-N-acetyl-alpha-D-glucosamine + H2O = a UDP-3-O-[(3R)-3-hydroxyacyl]-alpha-D-glucosamine + acetate [RHEA:67816]
  a (3R)-hydroxyacyl-[ACP] = a (2E)-enoyl-[ACP] + H2O [RHEA:13097]
Step 6 of 6: tetraacyldisaccharide 4'-kinase (EC 2.7.1.130). Genes: lpxK (C4S77_07370, A0A2S8AAL2)
  a lipid A disaccharide + ATP = a lipid IVA + ADP + H(+) [RHEA:67840]
